Carbohydrate metabolism > sucrose metabolism > translocation
Aegilops tauschii, MapMan bin assignment (PLAZA 5.0)

Identifier: 3.1.3
Parent bin: Carbohydrate metabolism > sucrose metabolism
Child terms with annotated genes: Carbohydrate metabolism > sucrose metabolism > translocation > sucrose transporter (1)

Carbohydrate metabolism > sucrose metabolism > translocation > sucrose transporter (1):
- AET6Gv20990400
